Coenzyme A biosynthesis in Bifidobacterium mongoliense DSM 21395

Class: Cofactor biosynthesis. Proteins placed by automatic annotation (unreviewed entries).

Sub-pathway: CoA from (R)-pantothenate
Step 1 of 5: pantothenate kinase (EC 2.7.1.33). Genes: coaX (BMON_1622, A0A087BSF3)
  (R)-pantothenate + ATP = (R)-4'-phosphopantothenate + ADP + H(+) [RHEA:16373]
Step 4 of 5: pantetheine-phosphate adenylyltransferase (EC 2.7.7.3). Genes: coaD (BMON_1579, A0A087C4W4)
  (R)-4'-phosphopantetheine + ATP + H(+) = 3'-dephospho-CoA + diphosphate [RHEA:19801]
Step 5 of 5: dephospho-CoA kinase (EC 2.7.1.24). Genes: coaE (BMON_0208, A0A087CAN5)
  3'-dephospho-CoA + ATP = ADP + CoA + H(+) [RHEA:18245]
